Tyrosine metabolism in Weissella cibaria KACC 11862
Subsystem of AGORA2 Weissella cibaria KACC 11862, a genome-scale metabolic model of Weissella cibaria KACC 11862, version 2.01. It holds 3 reactions and 7 genes.

- 3,4-Dihydroxymandelaldehyde + H+ + NADH <-> 3,4-Dihydroxyphenylethyleneglycol + NAD+ in the cytosol. 3, 4-Dihydroxyphenylethyleneglycol:NAD+ Oxidoreductase (EC 1.1.1.1), encoded by g.28337.CDS.206 or g.28337.CDS.2004.
- NADP+ + Prephenate -> 3-(4-hydroxyphenyl)pyruvate + CO2 + NADPH in the cytosol. PrephenateNADP+ oxidoreductase(decarboxylating) (EC 1.3.1.13), encoded by g.28337.CDS.1906.
- 2-Oxoglutarate + L-tyrosine <-> 3-(4-hydroxyphenyl)pyruvate + L-glutamate in the cytosol. Tyrosine Transaminase (EC 2.6.1.1, 2.6.1.5, 2.6.1.57, 2.6.1.9), encoded by 911104.3.1700_21.peg or 911104.3.2039_21.peg or 911104.3.330_21.peg or 911104.3.423_21.peg.